A KEGG organism pathway
Organism: Flavobacterium galactosidilyticum (Prokaryotes > Bacteria > Bacteroidota > Flavobacterium)
Derived from the reference map by orthology, which does not show that the pathway is active here.

[Reaction sequence 1 (genes listed for only part of it)]
(1) Acetyl-CoA <=> Acetoacetyl-CoA. 2 Acetyl-CoA <=> CoA + Acetoacetyl-CoA (R00238, EC 2.3.1.9). Catalysed by acetyl-CoA C-acetyltransferase: LNP27_12885.
(2) Acetoacetyl-CoA + Acetyl-CoA => (S)-3-Hydroxy-3-methylglutaryl-CoA. (S)-3-Hydroxy-3-methylglutaryl-CoA + CoA <=> Acetyl-CoA + H2O + Acetoacetyl-CoA (R01978, EC 2.3.3.10). Catalysed by hydroxymethylglutaryl-CoA synthase: LNP27_03035.
(3) (S)-3-Hydroxy-3-methylglutaryl-CoA => Acetoacetate + Acetyl-CoA. (S)-3-Hydroxy-3-methylglutaryl-CoA <=> Acetyl-CoA + Acetoacetate (R01360, EC 4.1.3.4). Catalysed by hydroxymethylglutaryl-CoA lyase: LNP27_05510.
(4) Acetoacetate <=> (R)-3-Hydroxybutanoate. Reaction R01361. No gene is listed for this step.
(5) From the product of step 3: Acetoacetate => Acetone. Reaction R01366. No gene is listed for this step.

[Further reactions]
- Succinate semialdehyde => Succinate. Succinate semialdehyde + NAD+ + H2O <=> Succinate + NADH + H+ (R00713, EC 1.2.1.16). Catalysed by succinate-semialdehyde dehydrogenase / glutarate-semialdehyde dehydrogenase: LNP27_07555.
- Succinate semialdehyde => Succinate. Succinate semialdehyde + NADP+ + H2O <=> Succinate + NADPH + H+ (R00714, EC 1.2.1.16, 1.2.1.79). Catalysed by succinate-semialdehyde dehydrogenase / glutarate-semialdehyde dehydrogenase: LNP27_07555.
- Succinate <=> Fumarate. Quinone + Succinate <=> Hydroquinone + Fumarate (R02164, EC 1.3.5.1). Catalysed by succinate dehydrogenase flavoprotein subunit: LNP27_03025; succinate dehydrogenase iron-sulfur subunit: LNP27_03020; succinate dehydrogenase cytochrome b subunit: LNP27_03030.
- Pyruvate => (S)-2-Acetolactate. (S)-2-Acetolactate + CO2 <=> 2 Pyruvate (R00226, EC 2.2.1.6). Catalysed by acetolactate synthase I/II/III large subunit: ilvB (LNP27_11525); acetolactate synthase I/III small subunit: ilvN (LNP27_11530).
- Crotonoyl-CoA => Butanoyl-CoA. Butanoyl-CoA + NAD+ <=> Crotonoyl-CoA + NADH + H+ (R01171, EC 1.3.1.44). Catalysed by enoyl-[acyl-carrier protein] reductase / trans-2-enoyl-CoA reductase (NAD+): LNP27_12450.
- Crotonoyl-CoA <=> (S)-3-Hydroxybutanoyl-CoA. (S)-3-Hydroxybutanoyl-CoA <=> Crotonoyl-CoA + H2O (R03026, EC 4.2.1.150). Catalysed by short-chain-enoyl-CoA hydratase: LNP27_04080.
- (S)-3-Hydroxybutanoyl-CoA <=> Acetoacetyl-CoA. (S)-3-Hydroxybutanoyl-CoA + NAD+ <=> Acetoacetyl-CoA + NADH + H+ (R01975, EC 1.1.1.35). Catalysed by 3-hydroxyacyl-CoA dehydrogenase: LNP27_08210.
- (S)-3-Hydroxybutanoyl-CoA <=> Acetoacetyl-CoA. (S)-3-Hydroxybutanoyl-CoA + NADP+ <=> Acetoacetyl-CoA + NADPH + H+ (R01976, EC 1.1.1.157). Catalysed by 3-hydroxybutyryl-CoA dehydrogenase: LNP27_12395.
- Succinyl-CoA <=> Succinate. Succinyl-CoA + Acetate <=> Acetyl-CoA + Succinate (R10343, EC 2.8.3.18). Catalysed by succinyl-CoA:acetate CoA-transferase: LNP27_10690.

[Other genes on the map]
- LNP27_04255: CoA transferase subunit
- LNP27_04250: 3-oxoacid CoA-transferase subunit

The pathway described above: Butanoate metabolism - Flavobacterium galactosidilyticum
KEGG pathway fgc00650
Class: Metabolism > Carbohydrate metabolism
